# Protein export - Myxococcus faecalis
KEGG pathway mfae03060
Organism: Myxococcus faecalis (Prokaryotes > Bacteria > Myxococcota > Myxococcus)
Genes are placed on KEGG's reference pathway by orthology. The organism may not use every step.
Only part of this genome's gene assignments is listed here.
Class: Genetic Information Processing > Folding, sorting and degradation

[Genes]
* secA (VZP55_22515): preprotein translocase subunit SecA [K03070; EC 7.4.2.8]
* secE (VZP55_35325): preprotein translocase subunit SecE [K03073]
* secF (VZP55_26215): preprotein translocase subunit SecF [K03074]
* secG (VZP55_36735): preprotein translocase subunit SecG [K03075]
* secY (VZP55_29530): preprotein translocase subunit SecY [K03076]
* lepB (VZP55_30670): signal peptidase I [K03100; EC 3.4.21.89]
* lepB (VZP55_30675): signal peptidase I [K03100; EC 3.4.21.89]
* lspA (VZP55_08775): signal peptidase II [K03101; EC 3.4.23.36]
* lspA (VZP55_08780): signal peptidase II [K03101; EC 3.4.23.36]
* ffh (VZP55_25410): signal recognition particle subunit SRP54 [K03106; EC 3.6.5.4]
* ftsY (VZP55_20865): fused signal recognition particle receptor [K03110]
* tatB (VZP55_19815): sec-independent protein translocase protein TatB [K03117]
* yajC (VZP55_26205): preprotein translocase subunit YajC [K03210]
* yidC (VZP55_10945): YidC/Oxa1 family membrane protein insertase [K03217]
